Gut microbiome atlas model msp_1908: Peptidoglycan biosynthesis
Organism: unclassified Clostridioides (metagenomic species pangenome msp_1908)
7 reactions.
The model file names no subsystems; reactions are grouped by the subsystem or pathway that their identifiers have in BiGG, VMH, KEGG or MetaCyc, so a group may be only a fragment of its pathway.

1. UDP-N-acetylmuramoyl-L-alanyl-D-glutamyl-L-lysine:alanyl-D-alanine (rxn03140), EC 6.3.2.10
   ATP + Ala-Ala + UDP-N-acetylmuramoyl-L-alanyl-D-glutamyl-L-lysine -> ADP + Phosphate + H+ + UDP-N-acetylmuramoyl-L-alanyl-D-glutamyl-L-lysyl-D-alanyl-D-alanine  (cytosol)

2. UDP-N-acetylmuramoyl-L-alanyl-D-glutamyl-L-lysine:alanyl-D-alanine (rxn03141), EC 6.3.2.10
   ATP + Ala-Ala + UDP-N-acetylmuramoyl-L-alanyl-gamma-D-glutamyl-L-lysine -> ADP + Phosphate + H+ + UDPMurAc(oyl-L-Ala-D-gamma-Glu-L-Lys-D-Ala-D-Ala)  (cytosol)

3. UDPMurAc(oyl-L-Ala-D-gamma-Glu-L-Lys-D-Ala-D-Ala):undecaprenyl- (rxn03903), EC 2.7.8.13
   Undecaprenylphosphate + UDPMurAc(oyl-L-Ala-D-gamma-Glu-L-Lys-D-Ala-D-Ala) <-> UMP + MurAc(oyl-L-Ala-D-gamma-Glu-L-Lys-D-Ala-D-Ala)-diphospho- undecaprenol  (cytosol)

4. UDPMurAc(oyl-L-Ala-D-gamma-Glu-L-Lys-D-Ala-D-Ala):undecaprenyl- (rxn03904), EC 2.7.8.13
   Undecaprenylphosphate + UDP-N-acetylmuramoyl-L-alanyl-D-glutamyl-6-carboxy-L-lysyl-D-alanyl- D-alanine <-> UMP + Undecaprenyl-diphospho-N-acetylmuramoyl-L-alanyl-D-glutamyl-meso-2-6-diaminopimeloyl-D-alanyl-D-alanine  (cytosol)

5. UDP-N-acetylglucosamine-N-acetylmuramyl-(pentapeptide)pyrophosphoryl-undecaprenol N-acetylglucosamine transferase (rxn03408), EC 2.4.1.227
   UDP-N-acetylglucosamine + Undecaprenyl-diphospho-N-acetylmuramoyl-L-alanyl-D-glutamyl-meso-2-6-diaminopimeloyl-D-alanyl-D-alanine <-> UDP + Undecaprenyl-diphospho-N-acetylmuramoyl--N-acetylglucosamine-L-ala-D-glu-meso-2-6-diaminopimeloyl-D-ala-D-ala  (cytosol)

6. Undecaprenyl-diphospho-N-acetylmuramoyl-(N-acetylglucosamine)- (rxn03407), EC 6.3.1.2
   ATP + NH3 + Undecaprenyl-diphospho-N-acetylmuramoyl-(N-acetylglucosamine)-L-alanyl-gamma-D-glutamyl-L-lysyl-D-alanyl-D-alanine -> ADP + Phosphate + H+ + Undecaprenyl-diphospho-N-acetylmuramoyl-(N-acetylglucosamine)-L-alanyl-D-isoglutaminyl-L-lysyl-D-alanyl-D-alanine  (cytosol)

7. Undecaprenyl-diphosphate phosphohydrolase (rxn03901), EC 3.6.1.27
   H2O + Bactoprenyl diphosphate -> Phosphate + H+ + Undecaprenylphosphate  (cytosol)